Organism: Oryza sativa ssp. indica
Source: MapMan bin assignment (PLAZA 5.0)

Genes assigned to this bin (9):
OsR498G0102316500.01, OsR498G0202901600.01, OsR498G0203648500.01, OsR498G0306026300.01, OsR498G0307294500.01, OsR498G0613104200.01, OsR498G0816464400.01, OsR498G1119333300.01, OsR498G1220830600.01

MapMan bin: Cell cycle organisation > cell cycle control > cyclin-dependent regulation > cyclin-dependent protein kinase inhibitor activities > inhibitor (SIM)
Identifier: 13.1.1.3.2
Parent bin: Cell cycle organisation > cell cycle control > cyclin-dependent regulation > cyclin-dependent protein kinase inhibitor activities
